L-lysine degradation via saccharopine pathway in Verticillium dahliae VdLs.17

Class: Amino-acid degradation. Proteins placed by automatic annotation (unreviewed entries).

Other members. Genes: VDAG_08861 (G2XFC9)
